FAD biosynthesis in Stutzerimonas stutzeri A1501

Class: Cofactor biosynthesis. Proteins placed by automatic annotation (unreviewed entries).

Sub-pathway: FAD from FMN
Step 1 of 1: FAD synthase (EC 2.7.7.2); riboflavin kinase (EC 2.7.1.26). Genes: ribF (PST_0963, A4VI59)
  FMN + ATP + H(+) = FAD + diphosphate [RHEA:17237]
  riboflavin + ATP = FMN + ADP + H(+) [RHEA:14357]
